Vesicle trafficking > endocytic trafficking > ESCRT-mediated sorting > ESCRT-III complex
Triticum aestivum, MapMan bin assignment (PLAZA 5.0)

Identifier: 22.4.1.3
Parent bin: Vesicle trafficking > endocytic trafficking > ESCRT-mediated sorting
Child terms with annotated genes: Vesicle trafficking > endocytic trafficking > ESCRT-mediated sorting > ESCRT-III complex > component VPS20 (3); Vesicle trafficking > endocytic trafficking > ESCRT-mediated sorting > ESCRT-III complex > component VPS32/SNF7 (9); Vesicle trafficking > endocytic trafficking > ESCRT-mediated sorting > ESCRT-III complex > component VPS2/CHMP2 (8); Vesicle trafficking > endocytic trafficking > ESCRT-mediated sorting > ESCRT-III complex > component VPS24 (3); Vesicle trafficking > endocytic trafficking > ESCRT-mediated sorting > ESCRT-III complex > associated component VPS46/CHMP1 (3); Vesicle trafficking > endocytic trafficking > ESCRT-mediated sorting > ESCRT-III complex > associated component VPS60 (9); Vesicle trafficking > endocytic trafficking > ESCRT-mediated sorting > ESCRT-III complex > associated component FREE1 (4); Vesicle trafficking > endocytic trafficking > ESCRT-mediated sorting > ESCRT-III complex > regulatory component PROS (3)

Vesicle trafficking > endocytic trafficking > ESCRT-mediated sorting > ESCRT-III complex > component VPS20 (3):
LOC123127599, LOC123137336, LOC123144702

Vesicle trafficking > endocytic trafficking > ESCRT-mediated sorting > ESCRT-III complex > component VPS32/SNF7 (9):
LOC123103139 LOC123103388 LOC123111335 LOC123111589 LOC123120390 LOC123120947 LOC123156192 TraesCS7A03G0924100 TraesCS7D03G0887600

Vesicle trafficking > endocytic trafficking > ESCRT-mediated sorting > ESCRT-III complex > component VPS2/CHMP2 (8):
LOC123045480, LOC123086260, LOC123091770, LOC123096805, LOC123113226, LOC123121297, LOC123122735, LOC123181063

Vesicle trafficking > endocytic trafficking > ESCRT-mediated sorting > ESCRT-III complex > component VPS24 (3):
- LOC123089755 (vacuolar protein sorting-associated protein 24 homolog 1)
- LOC123106162 (vacuolar protein sorting-associated protein 24 homolog 1)
- LOC123099199 (vacuolar protein sorting-associated protein 24 homolog 1)

Vesicle trafficking > endocytic trafficking > ESCRT-mediated sorting > ESCRT-III complex > associated component VPS46/CHMP1 (3):
LOC123170126, LOC123156283, LOC123149566

Vesicle trafficking > endocytic trafficking > ESCRT-mediated sorting > ESCRT-III complex > associated component VPS60 (9):
- LOC123102866 (vacuolar protein sorting-associated protein 60.1)
- LOC123068692 (vacuolar protein sorting-associated protein 60.1)
- LOC123184390 (vacuolar protein sorting-associated protein 60.1)
- LOC123179775 (vacuolar protein sorting-associated protein 60.1)
- TraesCS1A03G0014800
- LOC123077204 (vacuolar protein sorting-associated protein 60.1)
- LOC123179786 (vacuolar protein sorting-associated protein 60.2-like)
- TraesCS1B03G0013900
- LOC123060197 (vacuolar protein sorting-associated protein 60.1)

Vesicle trafficking > endocytic trafficking > ESCRT-mediated sorting > ESCRT-III complex > associated component FREE1 (4):
- TraesCS7D03G1244900
- LOC542816 (protein FREE1)
- TraesCS2A03G0382900
- TraesCS2D03G0425900

Vesicle trafficking > endocytic trafficking > ESCRT-mediated sorting > ESCRT-III complex > regulatory component PROS (3):
LOC123147397, LOC123157701, LOC123166119
